EMBL GEMs Rheinheimera nanhaiensis E407 8: Oxidative Phosphorylation
Organism: Rheinheimera nanhaiensis E407 8
18 reactions and 34 genes.
The model file names no subsystems; reactions are grouped by the subsystem or pathway that their identifiers have in BiGG, VMH, KEGG or MetaCyc, so a group may be only a fragment of its pathway.

reaction | equation | compartment | EC | gene rule | PMID
Cytochrome oxidase bd (ubiquinol-8: 2 protons) (periplasm) | 2 H+ [cytosol] + 0.5 O2 [cytosol] + Ubiquinol-8 [cytosol] -> H2O [cytosol] + Ubiquinone-8 [cytosol] + 2 H+ [periplasm] | several | - | WP_008218680.1 and WP_040551622.1 | -
Dimethyl sulfoxide reductase (Demethylmenaquinol 8) | 2-Demethylmenaquinol 8 [cytosol] + Dimethyl sulfoxide [extracellular space] -> 2-Demethylmenaquinone 8 [cytosol] + Dimethyl sulfide [extracellular space] + H2O [extracellular space] | several | - | - | -
Glycerol-3-phosphate dehydrogenase (ubiquinone-8) | Glycerol 3-phosphate + Ubiquinone-8 -> Dihydroxyacetone phosphate + Ubiquinol-8 | cytosol | - | WP_008224289.1 | -
Glucose dehydrogenase (ubiquinone-8 as acceptor) (periplasm) | Ubiquinone-8 [cytosol] + D-Glucose [periplasm] + H2O [periplasm] -> Ubiquinol-8 [cytosol] + D-Gluconate [periplasm] + H+ [periplasm] | several | - | WP_008223557.1 | -
NADPH Quinone Reductase (Ubiquinone-8) | H+ + NADPH + Ubiquinone-8 -> NADP+ + Ubiquinol-8 | cytosol | - | WP_040551687.1 | -
NAD transhydrogenase | NAD+ + NADPH -> NADH + NADP+ | cytosol | 1.6.1.3 | WP_008223150.1 or (WP_008217646.1 and WP_008217647.1 and WP_008217649.1) | -
Nitrate reductase (Ubiquinol-8) | 2 H+ [cytosol] + Nitrate [cytosol] + Ubiquinol-8 [cytosol] -> H2O [cytosol] + Nitrite [cytosol] + Ubiquinone-8 [cytosol] + 2 H+ [extracellular space] | several | - | WP_008219189.1 and WP_008219191.1 and WP_008219194.1 and WP_008219196.1 | -
Nitrate reductase (Ubiquinol-8) (periplasm) | 2 H+ [cytosol] + Nitrate [cytosol] + Ubiquinol-8 [cytosol] -> H2O [cytosol] + Nitrite [cytosol] + Ubiquinone-8 [cytosol] + 2 H+ [periplasm] | several | - | WP_008219189.1 and WP_008219191.1 and WP_008219194.1 and WP_008219196.1 | -
QRr | H+ + NADPH + Ubiquinone -> NADP+ + Ubiquinol | cytosol | - | WP_040552191.1 | -
Succinate dehyrdogenase | FADH2 + Ubiquinone-8 -> FAD + Ubiquinol-8 | cytosol | - | WP_008223101.1 and WP_008223102.1 and WP_008223105.1 and WP_081502307.1 | -
Succinate dehydrogenase (irreversible) | Ubiquinone-8 + Succinate -> Fumarate + Ubiquinol-8 | cytosol | - | WP_008223101.1 and WP_008223102.1 and WP_008223105.1 and WP_081502307.1 | -
Thioredoxin reductase (NADPH) | H+ + NADPH + Oxidized thioredoxin -> NADP+ + Reduced thioredoxin | cytosol | 1.8.1.9 | WP_008218408.1 or WP_008222376.1 or WP_008222822.1 or (WP_008218408.1 and WP_008222376.1) or (WP_008218408.1 and WP_008222599.1) | -
CYO1b | 0.5 O2 + 2 Ferrocytochrome c C42H53FeN8O6S2 -> H2O + 2 Ferricytochrome c | cytosol | - | (WP_008221350.1 and WP_008221351.1 and WP_008221353.1 and WP_008221355.1) or (WP_008222165.1 and WP_008222167.1 and WP_008222169.1 and WP_008222170.1) | -
CYO1 KT | 2 H+ [cytosol] + Ubiquinol-8 [cytosol] + 2 Ferricytochrome c [cytosol] -> Ubiquinone-8 [cytosol] + 2 H+ [periplasm] + 2 Ferrocytochrome c C42H53FeN8O6S2 [cytosol] | several | - | WP_008220922.1 and WP_008220924.1 and WP_008220926.1 | -
NADH dehydrogenase (menaquinone-8 & 0 protons) | H+ + Menaquinone 8 + NADH -> Menaquinol 8 + NAD+ | cytosol | - | WP_008223565.1 | -
Nitrate reductase (Menaquinol-8) | 2 H+ [cytosol] + Menaquinol 8 [cytosol] + Nitrate [cytosol] -> H2O [cytosol] + Menaquinone 8 [cytosol] + Nitrite [cytosol] + 2 H+ [extracellular space] | several | - | WP_008219189.1 and WP_008219191.1 and WP_008219194.1 and WP_008219196.1 | -
NADPH Quinone Reductase (Menaquinone-8) | H+ + Menaquinone 8 + NADPH -> Menaquinol 8 + NADP+ | cytosol | - | WP_008223565.1 | -
Nitrate reductase (Menaquinol-8) (periplasm) | 2 H+ [cytosol] + Menaquinol 8 [cytosol] + Nitrate [cytosol] -> H2O [cytosol] + Menaquinone 8 [cytosol] + Nitrite [cytosol] + 2 H+ [periplasm] | several | - | WP_008219189.1 and WP_008219191.1 and WP_008219194.1 and WP_008219196.1 | -

Genes: WP_008221350.1, WP_008221351.1, WP_008221353.1, WP_008221355.1, WP_008222165.1, WP_008222167.1, WP_008222169.1, WP_008222170.1, WP_008220922.1, WP_008220924.1, WP_008220926.1, WP_008218680.1, WP_040551622.1, WP_008224289.1, WP_008223557.1, WP_008223565.1, WP_040551687.1, WP_008223150.1, WP_008217646.1, WP_008217647.1, WP_008217649.1, WP_008219189.1, WP_008219191.1, WP_008219194.1, WP_008219196.1, WP_040552191.1, WP_008223101.1, WP_008223102.1, WP_008223105.1, WP_081502307.1, WP_008218408.1, WP_008222376.1, WP_008222822.1, WP_008222599.1